RASSF5: predicted functional interactions
Reactome functional interaction network. Organism: Homo sapiens.

RASSF5 has a predicted functional interaction (classifier score) with HRAS (0.93), ITCH (0.88), MAP1S (0.89), MDM2 (0.91), RAP1B (0.91), RASSF1 (0.95), RASSF2 (0.92), RASSF3 (0.93), RASSF4 (0.92), SAV1 (0.93), STK3 (0.92), STK4 (0.95).